Siroheme biosynthesis in Insolitispirillum peregrinum

Class: Porphyrin-containing compound metabolism. Proteins placed by automatic annotation (unreviewed entries).

Sub-pathway: sirohydrochlorin from precorrin-2
Step 1 of 1: precorrin-2 dehydrogenase (EC 1.3.1.76). Genes: SAMN05421779_101339 (A0A1N7IM71), SAMN05421779_101549 (A0A1N7IS32)
  precorrin-2 + NAD(+) = sirohydrochlorin + NADH + 2 H(+) [RHEA:15613]

Not placed at a step:
Other members. Genes: SAMN05421779_108124 (A0A1N7PWU9)
